N(7)-methylguanine-tRNA biosynthesis in Aotus nancymaae

Class: tRNA modification. Proteins placed by automatic annotation (unreviewed entries).

Member: tRNA (guanine(46)-N(7))-methyltransferase (EC 2.1.1.33). Genes: METTL1 (A0A2K5CEZ9)
  guanosine(46) in tRNA + S-adenosyl-L-methionine = N(7)-methylguanosine(46) in tRNA + S-adenosyl-L-homocysteine [RHEA:42708]
Other members. Genes: ENSANAG00000026274.1 (A0A2K5D7B2)
